# Fatty acid elongation - Salmo salar (Atlantic salmon)
KEGG pathway sasa00062
Organism: Salmo salar (Atlantic salmon) (Eukaryotes > Animals > Fishes > other Teleostei)
Projected from a reference pathway through KEGG orthologs, so not all of it need apply to this organism.
Class: Metabolism > Lipid metabolism

[Fatty acid elongation in mitochondria (module M00085, complete in this genome)]
(1) Acyl-CoA + Acetyl-CoA => 3-Oxoacyl-CoA. Acyl-CoA + Acetyl-CoA <=> CoA + 3-Oxoacyl-CoA (R00391, EC 2.3.1.16). Catalysed by acetyl-CoA acyltransferase 2: acaa2 (106580430), THIM (106585052); acetyl-CoA acyltransferase: hadhb (106608385).
(2) 3-Oxoacyl-CoA <=> (3S)-3-Hydroxyacyl-CoA. (3S)-3-Hydroxyacyl-CoA + NAD+ <=> 3-Oxoacyl-CoA + NADH + H+ (R01778, EC 1.1.1.211, 1.1.1.35). Catalysed by 3-hydroxyacyl-CoA dehydrogenase: hadh (106610339); enoyl-CoA hydratase / long-chain 3-hydroxyacyl-CoA dehydrogenase: 106603767, ECHA (106611334).
(3) (3S)-3-Hydroxyacyl-CoA <=> trans-2,3-Dehydroacyl-CoA. (3S)-3-Hydroxyacyl-CoA <=> trans-2,3-Dehydroacyl-CoA + H2O (R02685, EC 4.2.1.17). Catalysed by enoyl-CoA hydratase: echs1 (100194570); enoyl-CoA hydratase / long-chain 3-hydroxyacyl-CoA dehydrogenase: 106603767, ECHA.
(4) trans-2,3-Dehydroacyl-CoA => Acyl-CoA. Acyl-CoA + NADP+ <=> trans-2,3-Dehydroacyl-CoA + NADPH + H+ (R07162, EC 1.3.1.38). Catalysed by mitochondrial enoyl-[acyl-carrier protein] reductase / trans-2-enoyl-CoA reductase: 106581738, mecr (106605110), 106607757.
(5) From the substrate of step 1: Butanoyl-CoA + Acetyl-CoA => 3-Oxohexanoyl-CoA. Acetyl-CoA + Butanoyl-CoA <=> CoA + 3-Oxohexanoyl-CoA (R01177, EC 2.3.1.16). Catalysed by acetyl-CoA acyltransferase 2: acaa2, THIM; acetyl-CoA acyltransferase: hadhb.
(6) 3-Oxohexanoyl-CoA <=> (S)-Hydroxyhexanoyl-CoA. (S)-Hydroxyhexanoyl-CoA + NAD+ <=> 3-Oxohexanoyl-CoA + NADH + H+ (R04748, EC 1.1.1.211, 1.1.1.35). Catalysed by 3-hydroxyacyl-CoA dehydrogenase: hadh; enoyl-CoA hydratase / long-chain 3-hydroxyacyl-CoA dehydrogenase: 106603767, ECHA.
(7) (S)-Hydroxyhexanoyl-CoA <=> trans-Hex-2-enoyl-CoA. (S)-Hydroxyhexanoyl-CoA <=> trans-Hex-2-enoyl-CoA + H2O (R04749, EC 4.2.1.17). Catalysed by enoyl-CoA hydratase: echs1; enoyl-CoA hydratase / long-chain 3-hydroxyacyl-CoA dehydrogenase: 106603767, ECHA.
(8) trans-Hex-2-enoyl-CoA => Hexanoyl-CoA. trans-Hex-2-enoyl-CoA + NADPH + H+ <=> Hexanoyl-CoA + NADP+ (R06985, EC 1.3.1.38). Catalysed by mitochondrial enoyl-[acyl-carrier protein] reductase / trans-2-enoyl-CoA reductase: 106581738, mecr, 106607757.
(9) Hexanoyl-CoA + Acetyl-CoA => 3-Oxooctanoyl-CoA. Hexanoyl-CoA + Acetyl-CoA <=> CoA + 3-Oxooctanoyl-CoA (R04747, EC 2.3.1.16). Catalysed by acetyl-CoA acyltransferase 2: acaa2, THIM; acetyl-CoA acyltransferase: hadhb.
(10) 3-Oxooctanoyl-CoA <=> (S)-3-Hydroxyoctanoyl-CoA. (S)-3-Hydroxyoctanoyl-CoA + NAD+ <=> 3-Oxooctanoyl-CoA + NADH + H+ (R04745, EC 1.1.1.211, 1.1.1.35). Catalysed by 3-hydroxyacyl-CoA dehydrogenase: hadh; enoyl-CoA hydratase / long-chain 3-hydroxyacyl-CoA dehydrogenase: 106603767, ECHA.
(11) (S)-3-Hydroxyoctanoyl-CoA <=> trans-Oct-2-enoyl-CoA. (S)-3-Hydroxyoctanoyl-CoA <=> trans-Oct-2-enoyl-CoA + H2O (R04746, EC 4.2.1.17). Catalysed by enoyl-CoA hydratase: echs1; enoyl-CoA hydratase / long-chain 3-hydroxyacyl-CoA dehydrogenase: 106603767, ECHA.
(12) trans-Oct-2-enoyl-CoA => Octanoyl-CoA. Octanoyl-CoA + NADP+ <=> trans-Oct-2-enoyl-CoA + NADPH + H+ (R03776, EC 1.3.1.38). Catalysed by mitochondrial enoyl-[acyl-carrier protein] reductase / trans-2-enoyl-CoA reductase: 106581738, mecr, 106607757.
(13) Octanoyl-CoA + Acetyl-CoA => 3-Oxodecanoyl-CoA. Octanoyl-CoA + Acetyl-CoA <=> CoA + 3-Oxodecanoyl-CoA (R03778, EC 2.3.1.16). Catalysed by acetyl-CoA acyltransferase 2: acaa2, THIM; acetyl-CoA acyltransferase: hadhb.
(14) 3-Oxodecanoyl-CoA <=> (S)-Hydroxydecanoyl-CoA. (S)-Hydroxydecanoyl-CoA + NAD+ <=> 3-Oxodecanoyl-CoA + NADH + H+ (R04743, EC 1.1.1.211, 1.1.1.35). Catalysed by 3-hydroxyacyl-CoA dehydrogenase: hadh; enoyl-CoA hydratase / long-chain 3-hydroxyacyl-CoA dehydrogenase: 106603767, ECHA.
(15) (S)-Hydroxydecanoyl-CoA <=> trans-Dec-2-enoyl-CoA. (S)-Hydroxydecanoyl-CoA <=> trans-Dec-2-enoyl-CoA + H2O (R04744, EC 4.2.1.17). Catalysed by enoyl-CoA hydratase: echs1; enoyl-CoA hydratase / long-chain 3-hydroxyacyl-CoA dehydrogenase: 106603767, ECHA.
(16) trans-Dec-2-enoyl-CoA => Decanoyl-CoA. Decanoyl-CoA + NADP+ <=> trans-Dec-2-enoyl-CoA + NADPH + H+ (R04753, EC 1.3.1.38). Catalysed by mitochondrial enoyl-[acyl-carrier protein] reductase / trans-2-enoyl-CoA reductase: 106581738, mecr, 106607757.
(17) Decanoyl-CoA + Acetyl-CoA => 3-Oxododecanoyl-CoA. Decanoyl-CoA + Acetyl-CoA <=> CoA + 3-Oxododecanoyl-CoA (R04742, EC 2.3.1.16). Catalysed by acetyl-CoA acyltransferase 2: acaa2, THIM; acetyl-CoA acyltransferase: hadhb.
(18) 3-Oxododecanoyl-CoA <=> (S)-3-Hydroxydodecanoyl-CoA. (S)-3-Hydroxydodecanoyl-CoA + NAD+ <=> 3-Oxododecanoyl-CoA + NADH + H+ (R04741, EC 1.1.1.211, 1.1.1.35). Catalysed by 3-hydroxyacyl-CoA dehydrogenase: hadh; enoyl-CoA hydratase / long-chain 3-hydroxyacyl-CoA dehydrogenase: 106603767, ECHA.
(19) (S)-3-Hydroxydodecanoyl-CoA <=> 2-trans-Dodecenoyl-CoA. (S)-3-Hydroxydodecanoyl-CoA <=> 2-trans-Dodecenoyl-CoA + H2O (R04170, EC 4.2.1.17). Catalysed by enoyl-CoA hydratase: echs1; enoyl-CoA hydratase / long-chain 3-hydroxyacyl-CoA dehydrogenase: 106603767, ECHA.
(20) 2-trans-Dodecenoyl-CoA => Lauroyl-CoA. Lauroyl-CoA + NADP+ <=> 2-trans-Dodecenoyl-CoA + NADPH + H+ (R03856, EC 1.3.1.38). Catalysed by mitochondrial enoyl-[acyl-carrier protein] reductase / trans-2-enoyl-CoA reductase: 106581738, mecr, 106607757.
(21) Lauroyl-CoA + Acetyl-CoA => 3-Oxotetradecanoyl-CoA. Lauroyl-CoA + Acetyl-CoA <=> CoA + 3-Oxotetradecanoyl-CoA (R03858, EC 2.3.1.16). Catalysed by acetyl-CoA acyltransferase 2: acaa2, THIM; acetyl-CoA acyltransferase: hadhb.
(22) 3-Oxotetradecanoyl-CoA <=> (S)-3-Hydroxytetradecanoyl-CoA. (S)-3-Hydroxytetradecanoyl-CoA + NAD+ <=> 3-Oxotetradecanoyl-CoA + NADH (R04739, EC 1.1.1.211, 1.1.1.35). Catalysed by 3-hydroxyacyl-CoA dehydrogenase: hadh; enoyl-CoA hydratase / long-chain 3-hydroxyacyl-CoA dehydrogenase: 106603767, ECHA.
(23) (S)-3-Hydroxytetradecanoyl-CoA <=> trans-Tetradec-2-enoyl-CoA. (S)-3-Hydroxytetradecanoyl-CoA <=> trans-Tetradec-2-enoyl-CoA + H2O (R04740, EC 4.2.1.17). Catalysed by enoyl-CoA hydratase: echs1; enoyl-CoA hydratase / long-chain 3-hydroxyacyl-CoA dehydrogenase: 106603767, ECHA.
(24) trans-Tetradec-2-enoyl-CoA => Tetradecanoyl-CoA. Tetradecanoyl-CoA + NADP+ <=> trans-Tetradec-2-enoyl-CoA + NADPH + H+ (R03989, EC 1.3.1.38). Catalysed by mitochondrial enoyl-[acyl-carrier protein] reductase / trans-2-enoyl-CoA reductase: 106581738, mecr, 106607757.
(25) Tetradecanoyl-CoA + Acetyl-CoA => 3-Oxopalmitoyl-CoA. Tetradecanoyl-CoA + Acetyl-CoA <=> CoA + 3-Oxopalmitoyl-CoA (R03991, EC 2.3.1.16). Catalysed by acetyl-CoA acyltransferase 2: acaa2, THIM; acetyl-CoA acyltransferase: hadhb.
(26) 3-Oxopalmitoyl-CoA <=> (S)-3-Hydroxyhexadecanoyl-CoA. (S)-3-Hydroxyhexadecanoyl-CoA + NAD+ <=> 3-Oxopalmitoyl-CoA + NADH + H+ (R04737, EC 1.1.1.211, 1.1.1.35). Catalysed by 3-hydroxyacyl-CoA dehydrogenase: hadh; enoyl-CoA hydratase / long-chain 3-hydroxyacyl-CoA dehydrogenase: 106603767, ECHA.
(27) (S)-3-Hydroxyhexadecanoyl-CoA <=> trans-Hexadec-2-enoyl-CoA. (S)-3-Hydroxyhexadecanoyl-CoA <=> trans-Hexadec-2-enoyl-CoA + H2O (R04738, EC 4.2.1.17). Catalysed by enoyl-CoA hydratase: echs1; enoyl-CoA hydratase / long-chain 3-hydroxyacyl-CoA dehydrogenase: 106603767, ECHA.
(28) trans-Hexadec-2-enoyl-CoA => Palmitoyl-CoA. Palmitoyl-CoA + NADP+ <=> trans-Hexadec-2-enoyl-CoA + NADPH + H+ (R01278, EC 1.3.1.38). Catalysed by mitochondrial enoyl-[acyl-carrier protein] reductase / trans-2-enoyl-CoA reductase: 106581738, mecr, 106607757.

[Further reactions]
- Palmitoyl-CoA => Hexadecanoic acid. Palmitoyl-CoA + H2O <=> CoA + Hexadecanoic acid (R01274, EC 3.1.2.2, 3.1.2.22). Catalysed by acyl-coenzyme A thioesterase 1/2/4: 106601160, 106608160, 106607018, 106571092, 106565402, 106576041, 106576042, 106571059, acot5 (100194827), 106584566, 106584569; palmitoyl-protein thioesterase: PPT1 (106570032), 106570067, ppt2a (100196302), PPT1 (106588481), 106588210; acyl-coenzyme A thioesterase 7: acot7 (106572204).
- Malonyl-CoA + Very-long-chain acyl-CoA => Very-long-chain 3-oxoacyl-CoA. Very-long-chain acyl-CoA + Malonyl-CoA <=> Very-long-chain 3-oxoacyl-CoA + CO2 + CoA (R10825, EC 2.3.1.199). Catalysed by elongation of very long chain fatty acids protein 6: 106606039, elovl6 (106604515), elovl6 (106611586), 106579283, 106589262; elongation of very long chain fatty acids protein 2: elovl2 (100192341); elongation of very long chain fatty acids protein 5: elvol5a (100136433), elovl5 (100192340); elongation of very long chain fatty acids protein 1: 106599266, 106569200, elov7 (100195361), elovl1b (100286454); elongation of very long chain fatty acids protein 4: 106606161, elovl8a (106569295), 106571493, 106574012, 106613536, 106597646, 106597446, elovl4 (100500788); elongation of very long chain fatty acids protein 7: 106571348, 106580590, 106585161.
- Very-long-chain 3-oxoacyl-CoA => Very-long-chain (3R)-3-hydroxyacyl-CoA. Very-long-chain (3R)-3-hydroxyacyl-CoA + NADP+ <=> Very-long-chain 3-oxoacyl-CoA + NADPH + H+ (R10826, EC 1.1.1.330). Catalysed by 17beta-estradiol 17-dehydrogenase / very-long-chain 3-oxoacyl-CoA reductase: 106603577, 106603598, 106562710, hsd17b12a (106561091), hsd17b12b (100196617).
- Very-long-chain (3R)-3-hydroxyacyl-CoA => Very-long-chain trans-2,3-dehydroacyl-CoA. Very-long-chain (3R)-3-hydroxyacyl-CoA <=> Very-long-chain trans-2,3-dehydroacyl-CoA + H2O (R10827, EC 4.2.1.134). Catalysed by very-long-chain (3R)-3-hydroxyacyl-CoA dehydratase: 106562668, 106578705, hacd4 (106577593), 106590135, hacd3 (100286513), 106587973, hacd2 (106582347), phs1 (100196500).
- Very-long-chain trans-2,3-dehydroacyl-CoA => Long-chain acyl-CoA. Very-long-chain acyl-CoA + NADP+ <=> Very-long-chain trans-2,3-dehydroacyl-CoA + NADPH + H+ (R10828, EC 1.3.1.93). Catalysed by very-long-chain enoyl-CoA reductase: tecrl2b (106569794), 106590656, tecrb (106564267).
- Long-chain acyl-CoA => Long-chain fatty acid. Long-chain acyl-CoA + H2O <=> Long-chain fatty acid + CoA (R09450, EC 3.1.2.2). Catalysed by acyl-coenzyme A thioesterase 1/2/4: 106601160, 106608160, 106607018, 106571092, 106565402, 106576041, 106576042, 106571059, acot5, 106584566, 106584569; acyl-coenzyme A thioesterase THEM4: 106575342, 106592246; acyl-coenzyme A thioesterase 7: acot7.

[Compounds on the reference map, across all species]
Acetyl-CoA; Acyl-CoA; Malonyl-CoA; Butanoyl-CoA; Palmitoyl-CoA; Fatty acid; Hexadecanoic acid; 3-Oxoacyl-CoA; 2,3-Dehydroacyl-CoA; Long-chain fatty acid; (3S)-3-Hydroxyacyl-CoA; trans-2,3-Dehydroacyl-CoA; Lauroyl-CoA; Octanoyl-CoA; Tetradecanoyl-CoA; Long-chain acyl-CoA; 2-trans-Dodecenoyl-CoA; (S)-3-Hydroxyhexadecanoyl-CoA; 3-Oxopalmitoyl-CoA; (S)-3-Hydroxytetradecanoyl-CoA; 3-Oxotetradecanoyl-CoA; (S)-3-Hydroxydodecanoyl-CoA; 3-Oxododecanoyl-CoA; (S)-Hydroxydecanoyl-CoA; 3-Oxodecanoyl-CoA; (S)-3-Hydroxyoctanoyl-CoA; 3-Oxooctanoyl-CoA; (S)-Hydroxyhexanoyl-CoA; 3-Oxohexanoyl-CoA; Hexanoyl-CoA; trans-Hex-2-enoyl-CoA; trans-Hexadec-2-enoyl-CoA; trans-Tetradec-2-enoyl-CoA; Decanoyl-CoA; trans-Dec-2-enoyl-CoA; trans-Oct-2-enoyl-CoA; Very-long-chain acyl-CoA; Very-long-chain 3-oxoacyl-CoA; Very-long-chain (3R)-3-hydroxyacyl-CoA; Very-long-chain trans-2,3-dehydroacyl-CoA

[Modules complete in this genome]
- Fatty acid elongation in endoplasmic reticulum (M00415)
- Fatty acid elongation in mitochondria (M00085)

[Related pathways]
- Fatty acid degradation
